# orange1.1g012287m.g targets

Organism: Citrus sinensis
Source: PlantRegMap
Method: promoter scan with the factor's binding motif, no further support

Genes with the motif in their promoter (992):
orange1.1g000258m.g, orange1.1g000452m.g, orange1.1g000467m.g, orange1.1g000487m.g, orange1.1g000495m.g, orange1.1g000507m.g, orange1.1g000582m.g, orange1.1g000643m.g, orange1.1g000748m.g, orange1.1g000801m.g, orange1.1g000814m.g, orange1.1g000824m.g, orange1.1g000881m.g, orange1.1g000884m.g, orange1.1g000897m.g, orange1.1g000928m.g, orange1.1g000962m.g, orange1.1g000965m.g, orange1.1g000973m.g, orange1.1g001057m.g, orange1.1g001109m.g, orange1.1g001119m.g, orange1.1g001155m.g, orange1.1g001162m.g, orange1.1g001177m.g,
orange1.1g001263m.g, orange1.1g001266m.g, orange1.1g001279m.g, orange1.1g001297m.g, orange1.1g001412m.g, orange1.1g001449m.g, orange1.1g001466m.g, orange1.1g001537m.g, orange1.1g001617m.g, orange1.1g001729m.g, orange1.1g001751m.g, orange1.1g001759m.g, orange1.1g001799m.g, orange1.1g001908m.g, orange1.1g002041m.g, orange1.1g002071m.g, orange1.1g002132m.g, orange1.1g002155m.g, orange1.1g002166m.g, orange1.1g002211m.g, orange1.1g002352m.g, orange1.1g002353m.g, orange1.1g002400m.g, orange1.1g002463m.g, orange1.1g002488m.g,
orange1.1g002489m.g, orange1.1g002533m.g, orange1.1g002581m.g, orange1.1g002582m.g, orange1.1g002590m.g, orange1.1g002678m.g, orange1.1g002681m.g, orange1.1g002731m.g, orange1.1g002758m.g, orange1.1g002772m.g, orange1.1g002819m.g, orange1.1g002835m.g, orange1.1g002842m.g, orange1.1g002877m.g, orange1.1g002895m.g, orange1.1g002948m.g, orange1.1g003025m.g, orange1.1g003034m.g, orange1.1g003088m.g, orange1.1g003203m.g, orange1.1g003478m.g, orange1.1g003599m.g, orange1.1g003638m.g, orange1.1g003661m.g, orange1.1g003719m.g,
orange1.1g003885m.g, orange1.1g003994m.g, orange1.1g004037m.g, orange1.1g004075m.g, orange1.1g004115m.g, orange1.1g004211m.g, orange1.1g004340m.g, orange1.1g004483m.g, orange1.1g004536m.g, orange1.1g004548m.g, orange1.1g004568m.g, orange1.1g004592m.g, orange1.1g004762m.g, orange1.1g004829m.g, orange1.1g004862m.g, orange1.1g005071m.g, orange1.1g005129m.g, orange1.1g005187m.g, orange1.1g005344m.g, orange1.1g005373m.g, orange1.1g005440m.g, orange1.1g005574m.g, orange1.1g005604m.g, orange1.1g005620m.g, orange1.1g005713m.g,
orange1.1g005754m.g, orange1.1g005761m.g, orange1.1g005803m.g, orange1.1g005861m.g, orange1.1g005874m.g, orange1.1g005920m.g, orange1.1g005955m.g, orange1.1g005965m.g, orange1.1g006085m.g, orange1.1g006103m.g, orange1.1g006120m.g, orange1.1g006132m.g, orange1.1g006214m.g, orange1.1g006378m.g, orange1.1g006461m.g, orange1.1g006464m.g, orange1.1g006466m.g, orange1.1g006525m.g, orange1.1g006542m.g, orange1.1g006621m.g, orange1.1g006643m.g, orange1.1g006659m.g, orange1.1g006717m.g, orange1.1g006750m.g, orange1.1g006772m.g,
orange1.1g006793m.g, orange1.1g006860m.g, orange1.1g006957m.g, orange1.1g006986m.g, orange1.1g007020m.g, orange1.1g007042m.g, orange1.1g007043m.g, orange1.1g007099m.g, orange1.1g007134m.g, orange1.1g007182m.g, orange1.1g007197m.g, orange1.1g007203m.g, orange1.1g007251m.g, orange1.1g007253m.g, orange1.1g007320m.g, orange1.1g007330m.g, orange1.1g007393m.g, orange1.1g007400m.g, orange1.1g007469m.g, orange1.1g007531m.g, orange1.1g007532m.g, orange1.1g007540m.g, orange1.1g007558m.g, orange1.1g007598m.g, orange1.1g007776m.g,
orange1.1g007851m.g, orange1.1g007869m.g, orange1.1g008061m.g, orange1.1g008164m.g, orange1.1g008178m.g, orange1.1g008214m.g, orange1.1g008225m.g, orange1.1g008301m.g, orange1.1g008371m.g, orange1.1g008432m.g, orange1.1g008441m.g, orange1.1g008458m.g, orange1.1g008567m.g, orange1.1g008585m.g, orange1.1g008609m.g, orange1.1g008649m.g, orange1.1g008797m.g, orange1.1g008849m.g, orange1.1g008916m.g, orange1.1g009063m.g, orange1.1g009107m.g, orange1.1g009167m.g, orange1.1g009183m.g, orange1.1g009250m.g, orange1.1g009268m.g,
orange1.1g009301m.g, orange1.1g009380m.g, orange1.1g009409m.g, orange1.1g009417m.g, orange1.1g009448m.g, orange1.1g009463m.g, orange1.1g009526m.g, orange1.1g009530m.g, orange1.1g009563m.g, orange1.1g009607m.g, orange1.1g009634m.g, orange1.1g009886m.g, orange1.1g010010m.g, orange1.1g010060m.g, orange1.1g010067m.g, orange1.1g010092m.g, orange1.1g010129m.g, orange1.1g010192m.g, orange1.1g010307m.g, orange1.1g010319m.g, orange1.1g010343m.g, orange1.1g010380m.g, orange1.1g010432m.g, orange1.1g010437m.g, orange1.1g010500m.g,
orange1.1g010577m.g, orange1.1g010586m.g, orange1.1g010661m.g, orange1.1g010745m.g, orange1.1g010751m.g, orange1.1g010808m.g, orange1.1g010831m.g, orange1.1g010855m.g, orange1.1g010864m.g, orange1.1g010868m.g, orange1.1g010916m.g, orange1.1g010937m.g, orange1.1g010941m.g, orange1.1g010974m.g, orange1.1g011041m.g, orange1.1g011050m.g, orange1.1g011258m.g, orange1.1g011363m.g, orange1.1g011373m.g, orange1.1g011394m.g, orange1.1g011439m.g, orange1.1g011574m.g, orange1.1g011623m.g, orange1.1g011676m.g, orange1.1g011752m.g,
orange1.1g011768m.g, orange1.1g011775m.g, orange1.1g011792m.g, orange1.1g011817m.g, orange1.1g011821m.g, orange1.1g011822m.g, orange1.1g011835m.g, orange1.1g011867m.g, orange1.1g011976m.g, orange1.1g012030m.g, orange1.1g012038m.g, orange1.1g012056m.g, orange1.1g012077m.g, orange1.1g012142m.g, orange1.1g012164m.g, orange1.1g012179m.g, orange1.1g012205m.g, orange1.1g012227m.g, orange1.1g012231m.g, orange1.1g012236m.g, orange1.1g012245m.g, orange1.1g012275m.g, orange1.1g012307m.g, orange1.1g012363m.g, orange1.1g012383m.g,
orange1.1g012506m.g, orange1.1g012537m.g, orange1.1g012625m.g, orange1.1g012823m.g, orange1.1g012855m.g, orange1.1g012924m.g, orange1.1g012960m.g, orange1.1g013011m.g, orange1.1g013062m.g, orange1.1g013114m.g, orange1.1g013166m.g, orange1.1g013181m.g, orange1.1g013239m.g, orange1.1g013255m.g, orange1.1g013317m.g, orange1.1g013319m.g, orange1.1g013323m.g, orange1.1g013443m.g, orange1.1g013446m.g, orange1.1g013535m.g, orange1.1g013549m.g, orange1.1g013629m.g, orange1.1g013763m.g, orange1.1g013899m.g, orange1.1g013905m.g,
orange1.1g013990m.g, orange1.1g014116m.g, orange1.1g014174m.g, orange1.1g014177m.g, orange1.1g014186m.g, orange1.1g014216m.g, orange1.1g014230m.g, orange1.1g014326m.g, orange1.1g014353m.g, orange1.1g014367m.g, orange1.1g014368m.g, orange1.1g014411m.g, orange1.1g014496m.g, orange1.1g014547m.g, orange1.1g014660m.g, orange1.1g014800m.g, orange1.1g014813m.g, orange1.1g014854m.g, orange1.1g014932m.g, orange1.1g015033m.g, orange1.1g015066m.g, orange1.1g015091m.g, orange1.1g015229m.g, orange1.1g015271m.g, orange1.1g015339m.g,
orange1.1g015381m.g, orange1.1g015428m.g, orange1.1g015432m.g, orange1.1g015435m.g, orange1.1g015442m.g, orange1.1g015454m.g, orange1.1g015465m.g, orange1.1g015500m.g, orange1.1g015504m.g, orange1.1g015550m.g, orange1.1g015713m.g, orange1.1g015729m.g, orange1.1g015750m.g, orange1.1g016038m.g, orange1.1g016091m.g, orange1.1g016137m.g, orange1.1g016199m.g, orange1.1g016205m.g, orange1.1g016226m.g, orange1.1g016293m.g, orange1.1g016311m.g, orange1.1g016314m.g, orange1.1g016323m.g, orange1.1g016457m.g, orange1.1g016512m.g,
orange1.1g016536m.g, orange1.1g016553m.g, orange1.1g016585m.g, orange1.1g016631m.g, orange1.1g016640m.g, orange1.1g016717m.g, orange1.1g016755m.g, orange1.1g016791m.g, orange1.1g017010m.g, orange1.1g017027m.g, orange1.1g017101m.g, orange1.1g017106m.g, orange1.1g017146m.g, orange1.1g017166m.g, orange1.1g017171m.g, orange1.1g017173m.g, orange1.1g017219m.g, orange1.1g017370m.g, orange1.1g017373m.g, orange1.1g017419m.g, orange1.1g017518m.g, orange1.1g017587m.g, orange1.1g017611m.g, orange1.1g017631m.g, orange1.1g017773m.g,
orange1.1g017895m.g, orange1.1g017956m.g, orange1.1g017963m.g, orange1.1g017965m.g, orange1.1g018088m.g, orange1.1g018201m.g, orange1.1g018215m.g, orange1.1g018267m.g, orange1.1g018301m.g, orange1.1g018336m.g, orange1.1g018375m.g, orange1.1g018428m.g, orange1.1g018470m.g, orange1.1g018496m.g, orange1.1g018573m.g, orange1.1g018696m.g, orange1.1g018767m.g, orange1.1g018768m.g, orange1.1g018859m.g, orange1.1g018992m.g, orange1.1g019011m.g, orange1.1g019062m.g, orange1.1g019123m.g, orange1.1g019136m.g, orange1.1g019162m.g,
orange1.1g019193m.g, orange1.1g019224m.g, orange1.1g019288m.g, orange1.1g019293m.g, orange1.1g019319m.g, orange1.1g019345m.g, orange1.1g019356m.g, orange1.1g019366m.g, orange1.1g019393m.g, orange1.1g019408m.g, orange1.1g019454m.g, orange1.1g019479m.g, orange1.1g019530m.g, orange1.1g019546m.g, orange1.1g019659m.g, orange1.1g019718m.g, orange1.1g019964m.g, orange1.1g019985m.g, orange1.1g020010m.g, orange1.1g020121m.g, orange1.1g020159m.g, orange1.1g020211m.g, orange1.1g020230m.g, orange1.1g020273m.g, orange1.1g020291m.g,
orange1.1g020314m.g, orange1.1g020373m.g, orange1.1g020387m.g, orange1.1g020389m.g, orange1.1g020421m.g, orange1.1g020735m.g, orange1.1g020799m.g, orange1.1g020820m.g, orange1.1g020925m.g, orange1.1g020962m.g, orange1.1g021190m.g, orange1.1g021205m.g, orange1.1g021247m.g, orange1.1g021283m.g, orange1.1g021309m.g, orange1.1g021316m.g, orange1.1g021332m.g, orange1.1g021475m.g, orange1.1g021514m.g, orange1.1g021527m.g, orange1.1g021778m.g, orange1.1g021816m.g, orange1.1g021826m.g, orange1.1g021851m.g, orange1.1g021856m.g,
orange1.1g021903m.g, orange1.1g021995m.g, orange1.1g022037m.g, orange1.1g022116m.g, orange1.1g022121m.g, orange1.1g022140m.g, orange1.1g022218m.g, orange1.1g022221m.g, orange1.1g022238m.g, orange1.1g022285m.g, orange1.1g022352m.g, orange1.1g022434m.g, orange1.1g022479m.g, orange1.1g022485m.g, orange1.1g022489m.g, orange1.1g022591m.g, orange1.1g022600m.g, orange1.1g022614m.g, orange1.1g022684m.g, orange1.1g022688m.g, orange1.1g022821m.g, orange1.1g022834m.g, orange1.1g022857m.g, orange1.1g022962m.g, orange1.1g023074m.g,
orange1.1g023171m.g, orange1.1g023190m.g, orange1.1g023210m.g, orange1.1g023360m.g, orange1.1g023422m.g, orange1.1g023487m.g, orange1.1g023503m.g, orange1.1g023517m.g, orange1.1g023600m.g, orange1.1g023607m.g, orange1.1g023641m.g, orange1.1g023736m.g, orange1.1g023790m.g, orange1.1g023910m.g, orange1.1g023982m.g, orange1.1g024067m.g, orange1.1g024193m.g, orange1.1g024230m.g, orange1.1g024467m.g, orange1.1g024535m.g, orange1.1g024545m.g, orange1.1g024547m.g, orange1.1g024565m.g, orange1.1g024579m.g, orange1.1g024629m.g,
orange1.1g024633m.g, orange1.1g024658m.g, orange1.1g024710m.g, orange1.1g024771m.g, orange1.1g024842m.g, orange1.1g024847m.g, orange1.1g024854m.g, orange1.1g024938m.g, orange1.1g025092m.g, orange1.1g025171m.g, orange1.1g025261m.g, orange1.1g025290m.g, orange1.1g025311m.g, orange1.1g025327m.g, orange1.1g025422m.g, orange1.1g025469m.g, orange1.1g025479m.g, orange1.1g025588m.g, orange1.1g025594m.g, orange1.1g025623m.g, orange1.1g025665m.g, orange1.1g025674m.g, orange1.1g025719m.g, orange1.1g025770m.g, orange1.1g025826m.g,
orange1.1g025985m.g, orange1.1g025998m.g, orange1.1g026004m.g, orange1.1g026015m.g, orange1.1g026049m.g, orange1.1g026103m.g, orange1.1g026145m.g, orange1.1g026212m.g, orange1.1g026214m.g, orange1.1g026269m.g, orange1.1g026346m.g, orange1.1g026432m.g, orange1.1g026507m.g, orange1.1g026558m.g, orange1.1g026575m.g, orange1.1g026606m.g, orange1.1g026645m.g, orange1.1g026721m.g, orange1.1g026868m.g, orange1.1g026940m.g, orange1.1g026949m.g, orange1.1g026966m.g, orange1.1g027005m.g, orange1.1g027012m.g, orange1.1g027036m.g,
orange1.1g027061m.g, orange1.1g027072m.g, orange1.1g027093m.g, orange1.1g027165m.g, orange1.1g027214m.g, orange1.1g027259m.g, orange1.1g027376m.g, orange1.1g027501m.g, orange1.1g027567m.g, orange1.1g027680m.g, orange1.1g027681m.g, orange1.1g027682m.g, orange1.1g027699m.g, orange1.1g027743m.g, orange1.1g027762m.g, orange1.1g027763m.g, orange1.1g027826m.g, orange1.1g027951m.g, orange1.1g027953m.g, orange1.1g027975m.g, orange1.1g027985m.g, orange1.1g028035m.g, orange1.1g028106m.g, orange1.1g028138m.g, orange1.1g028150m.g,
orange1.1g028177m.g, orange1.1g028221m.g, orange1.1g028255m.g, orange1.1g028299m.g, orange1.1g028363m.g, orange1.1g028369m.g, orange1.1g028450m.g, orange1.1g028454m.g, orange1.1g028455m.g, orange1.1g028490m.g, orange1.1g028509m.g, orange1.1g028574m.g, orange1.1g028653m.g, orange1.1g028704m.g, orange1.1g028792m.g, orange1.1g028807m.g, orange1.1g028910m.g, orange1.1g028921m.g, orange1.1g028924m.g, orange1.1g028961m.g, orange1.1g029068m.g, orange1.1g029127m.g, orange1.1g029191m.g, orange1.1g029232m.g, orange1.1g029249m.g,
orange1.1g029270m.g, orange1.1g029313m.g, orange1.1g029362m.g, orange1.1g029496m.g, orange1.1g029497m.g, orange1.1g029530m.g, orange1.1g029600m.g, orange1.1g029693m.g, orange1.1g029736m.g, orange1.1g029795m.g, orange1.1g029869m.g, orange1.1g029982m.g, orange1.1g030025m.g, orange1.1g030069m.g, orange1.1g030226m.g, orange1.1g030351m.g, orange1.1g030361m.g, orange1.1g030421m.g, orange1.1g030494m.g, orange1.1g030612m.g, orange1.1g030750m.g, orange1.1g030768m.g, orange1.1g030886m.g, orange1.1g030889m.g, orange1.1g030907m.g,
orange1.1g030939m.g, orange1.1g030950m.g, orange1.1g030972m.g, orange1.1g031026m.g, orange1.1g031074m.g, orange1.1g031347m.g, orange1.1g031389m.g, orange1.1g031523m.g, orange1.1g031529m.g, orange1.1g031534m.g, orange1.1g031556m.g, orange1.1g031588m.g, orange1.1g031636m.g, orange1.1g031871m.g, orange1.1g031906m.g, orange1.1g031998m.g, orange1.1g032046m.g, orange1.1g032059m.g, orange1.1g032061m.g, orange1.1g032080m.g, orange1.1g032103m.g, orange1.1g032116m.g, orange1.1g032151m.g, orange1.1g032181m.g, orange1.1g032219m.g,
orange1.1g032245m.g, orange1.1g032302m.g, orange1.1g032315m.g, orange1.1g032338m.g, orange1.1g032342m.g, orange1.1g032368m.g, orange1.1g032375m.g, orange1.1g032447m.g, orange1.1g032498m.g, orange1.1g032553m.g, orange1.1g032555m.g, orange1.1g032577m.g, orange1.1g032618m.g, orange1.1g032655m.g, orange1.1g032674m.g, orange1.1g032863m.g, orange1.1g032874m.g, orange1.1g032876m.g, orange1.1g033014m.g, orange1.1g033057m.g, orange1.1g033063m.g, orange1.1g033065m.g, orange1.1g033067m.g, orange1.1g033116m.g, orange1.1g033158m.g,
orange1.1g033184m.g, orange1.1g033239m.g, orange1.1g033250m.g, orange1.1g033262m.g, orange1.1g033270m.g, orange1.1g033401m.g, orange1.1g033412m.g, orange1.1g033454m.g, orange1.1g033512m.g, orange1.1g033569m.g, orange1.1g033624m.g, orange1.1g033661m.g, orange1.1g033711m.g, orange1.1g033729m.g, orange1.1g033901m.g, orange1.1g033902m.g, orange1.1g033937m.g, orange1.1g033951m.g, orange1.1g034032m.g, orange1.1g034135m.g, orange1.1g034141m.g, orange1.1g034148m.g, orange1.1g034261m.g, orange1.1g034343m.g, orange1.1g034402m.g,
orange1.1g034429m.g, orange1.1g034447m.g, orange1.1g034453m.g, orange1.1g034486m.g, orange1.1g034543m.g, orange1.1g034565m.g, orange1.1g034581m.g, orange1.1g034643m.g, orange1.1g034675m.g, orange1.1g034748m.g, orange1.1g034815m.g, orange1.1g034819m.g, orange1.1g034820m.g, orange1.1g034847m.g, orange1.1g034887m.g, orange1.1g034965m.g, orange1.1g034976m.g, orange1.1g035099m.g, orange1.1g035165m.g, orange1.1g035181m.g, orange1.1g035222m.g, orange1.1g035258m.g, orange1.1g035291m.g, orange1.1g035322m.g, orange1.1g035643m.g,
orange1.1g035659m.g, orange1.1g035678m.g, orange1.1g035778m.g, orange1.1g035826m.g, orange1.1g035969m.g, orange1.1g035973m.g, orange1.1g036001m.g, orange1.1g036021m.g, orange1.1g036030m.g, orange1.1g036182m.g, orange1.1g036230m.g, orange1.1g036270m.g, orange1.1g036427m.g, orange1.1g036458m.g, orange1.1g036529m.g, orange1.1g036556m.g, orange1.1g036567m.g, orange1.1g036611m.g, orange1.1g036628m.g, orange1.1g036675m.g, orange1.1g036677m.g, orange1.1g036750m.g, orange1.1g036806m.g, orange1.1g036821m.g, orange1.1g037001m.g,
orange1.1g037176m.g, orange1.1g037279m.g, orange1.1g037312m.g, orange1.1g037393m.g, orange1.1g037425m.g, orange1.1g037457m.g, orange1.1g037484m.g, orange1.1g037490m.g, orange1.1g037499m.g, orange1.1g037600m.g, orange1.1g037631m.g, orange1.1g037673m.g, orange1.1g037747m.g, orange1.1g037999m.g, orange1.1g038005m.g, orange1.1g038013m.g, orange1.1g038014m.g, orange1.1g038075m.g, orange1.1g038085m.g, orange1.1g038157m.g, orange1.1g038161m.g, orange1.1g038211m.g, orange1.1g038215m.g, orange1.1g038229m.g, orange1.1g038285m.g,
orange1.1g038287m.g, orange1.1g038311m.g, orange1.1g038325m.g, orange1.1g038378m.g, orange1.1g038419m.g, orange1.1g038429m.g, orange1.1g038435m.g, orange1.1g038477m.g, orange1.1g038490m.g, orange1.1g038498m.g, orange1.1g038544m.g, orange1.1g038560m.g, orange1.1g038572m.g, orange1.1g038638m.g, orange1.1g038646m.g, orange1.1g038659m.g, orange1.1g038672m.g, orange1.1g038676m.g, orange1.1g038710m.g, orange1.1g038720m.g, orange1.1g038730m.g, orange1.1g038745m.g, orange1.1g038762m.g, orange1.1g038788m.g, orange1.1g038829m.g,
orange1.1g038837m.g, orange1.1g038944m.g, orange1.1g038990m.g, orange1.1g039022m.g, orange1.1g039104m.g, orange1.1g039237m.g, orange1.1g039242m.g, orange1.1g039268m.g, orange1.1g039418m.g, orange1.1g039424m.g, orange1.1g039456m.g, orange1.1g039558m.g, orange1.1g039568m.g, orange1.1g039571m.g, orange1.1g039692m.g, orange1.1g039694m.g, orange1.1g039839m.g, orange1.1g039842m.g, orange1.1g039855m.g, orange1.1g039865m.g, orange1.1g039925m.g, orange1.1g039934m.g, orange1.1g039995m.g, orange1.1g040072m.g, orange1.1g040074m.g,
orange1.1g040195m.g, orange1.1g040222m.g, orange1.1g040253m.g, orange1.1g040435m.g, orange1.1g040502m.g, orange1.1g040513m.g, orange1.1g040569m.g, orange1.1g040581m.g, orange1.1g040646m.g, orange1.1g040688m.g, orange1.1g040711m.g, orange1.1g040719m.g, orange1.1g040729m.g, orange1.1g040744m.g, orange1.1g040815m.g, orange1.1g041001m.g, orange1.1g041017m.g, orange1.1g041094m.g, orange1.1g041165m.g, orange1.1g041188m.g, orange1.1g041200m.g, orange1.1g041246m.g, orange1.1g041315m.g, orange1.1g041376m.g, orange1.1g041378m.g,
orange1.1g041404m.g, orange1.1g041414m.g, orange1.1g041446m.g, orange1.1g041487m.g, orange1.1g041508m.g, orange1.1g041543m.g, orange1.1g041609m.g, orange1.1g041619m.g, orange1.1g041625m.g, orange1.1g041633m.g, orange1.1g041662m.g, orange1.1g041701m.g, orange1.1g041742m.g, orange1.1g041755m.g, orange1.1g041780m.g, orange1.1g041847m.g, orange1.1g041878m.g, orange1.1g041936m.g, orange1.1g041976m.g, orange1.1g041992m.g, orange1.1g041994m.g, orange1.1g042002m.g, orange1.1g042058m.g, orange1.1g042059m.g, orange1.1g042074m.g,
orange1.1g042091m.g, orange1.1g042180m.g, orange1.1g042201m.g, orange1.1g042255m.g, orange1.1g042312m.g, orange1.1g042330m.g, orange1.1g042553m.g, orange1.1g042597m.g, orange1.1g042755m.g, orange1.1g042835m.g, orange1.1g042864m.g, orange1.1g042883m.g, orange1.1g042896m.g, orange1.1g042911m.g, orange1.1g042936m.g, orange1.1g042951m.g, orange1.1g042987m.g, orange1.1g043029m.g, orange1.1g043037m.g, orange1.1g043082m.g, orange1.1g043165m.g, orange1.1g043269m.g, orange1.1g043281m.g, orange1.1g043339m.g, orange1.1g043355m.g,
orange1.1g043381m.g, orange1.1g043542m.g, orange1.1g043582m.g, orange1.1g043714m.g, orange1.1g043731m.g, orange1.1g043736m.g, orange1.1g043825m.g, orange1.1g043859m.g, orange1.1g043888m.g, orange1.1g043898m.g, orange1.1g043928m.g, orange1.1g043934m.g, orange1.1g043957m.g, orange1.1g043995m.g, orange1.1g044066m.g, orange1.1g044099m.g, orange1.1g044107m.g, orange1.1g044181m.g, orange1.1g044218m.g, orange1.1g044248m.g, orange1.1g044391m.g, orange1.1g044409m.g, orange1.1g044447m.g, orange1.1g044526m.g, orange1.1g044543m.g,
orange1.1g044567m.g, orange1.1g044593m.g, orange1.1g044625m.g, orange1.1g044655m.g, orange1.1g044673m.g, orange1.1g044766m.g, orange1.1g044795m.g, orange1.1g044808m.g, orange1.1g044847m.g, orange1.1g044913m.g, orange1.1g044936m.g, orange1.1g044951m.g, orange1.1g044984m.g, orange1.1g045014m.g, orange1.1g045025m.g, orange1.1g045040m.g, orange1.1g045136m.g, orange1.1g045159m.g, orange1.1g045213m.g, orange1.1g045314m.g, orange1.1g045396m.g, orange1.1g045430m.g, orange1.1g045573m.g, orange1.1g045609m.g, orange1.1g045610m.g,
orange1.1g045723m.g, orange1.1g045760m.g, orange1.1g045794m.g, orange1.1g045897m.g, orange1.1g046015m.g, orange1.1g046060m.g, orange1.1g046097m.g, orange1.1g046114m.g, orange1.1g046186m.g, orange1.1g046229m.g, orange1.1g046235m.g, orange1.1g046287m.g, orange1.1g046288m.g, orange1.1g046326m.g, orange1.1g046367m.g, orange1.1g046370m.g, orange1.1g046404m.g, orange1.1g046427m.g, orange1.1g046513m.g, orange1.1g046540m.g, orange1.1g046588m.g, orange1.1g046610m.g, orange1.1g046676m.g, orange1.1g046701m.g, orange1.1g046783m.g,
orange1.1g046808m.g, orange1.1g046870m.g, orange1.1g046882m.g, orange1.1g046957m.g, orange1.1g047006m.g, orange1.1g047037m.g, orange1.1g047074m.g, orange1.1g047083m.g, orange1.1g047123m.g, orange1.1g047168m.g, orange1.1g047186m.g, orange1.1g047219m.g, orange1.1g047312m.g, orange1.1g047355m.g, orange1.1g047362m.g, orange1.1g047419m.g, orange1.1g047450m.g, orange1.1g047476m.g, orange1.1g047551m.g, orange1.1g047582m.g, orange1.1g047634m.g, orange1.1g047716m.g, orange1.1g047759m.g, orange1.1g047769m.g, orange1.1g047938m.g,
orange1.1g047971m.g, orange1.1g048014m.g, orange1.1g048048m.g, orange1.1g048107m.g, orange1.1g048188m.g, orange1.1g048208m.g, orange1.1g048238m.g, orange1.1g048354m.g, orange1.1g048382m.g, orange1.1g048398m.g, orange1.1g048530m.g, orange1.1g048621m.g, orange1.1g048658m.g, orange1.1g048685m.g, orange1.1g048713m.g, orange1.1g048718m.g, orange1.1g048761m.g
